Photosynthesis > calvin cycle > fructose 1,6-bisphosphate aldolase
Brassica napus, MapMan bin assignment (PLAZA 5.0)

Identifier: 1.2.5
Parent bin: Photosynthesis > calvin cycle

Genes assigned to this bin (11):
- C03p77440
- A08p23910
- C07p63440
- A02p31710
- A04p16100
- A01p00150
- C08p41620
- A06p48780
- C02p49090
- C01p00210
- C04p50560
